Arginine and proline metabolism in Actinopolyspora mortivallis DSM 44261 HS 1
Subsystem of EMBL GEMs Actinopolyspora mortivallis DSM 44261 HS 1, a genome-scale metabolic model of Actinopolyspora mortivallis DSM 44261 HS 1. It holds 30 reactions and 34 genes.
The model file names no subsystems; reactions are grouped by the subsystem or pathway that their identifiers have in BiGG, VMH, KEGG or MetaCyc, so a group may be only a fragment of its pathway.

1. Acetylornithine deacetylase (ACODA), EC 3.5.1.16
   N2-Acetyl-L-ornithine + H2O → Acetate + Ornithine  (cytosol)
   Genes: WP_019853836.1 or WP_019854050.1

2. Ornithine carbamoyltransferase (OCBT), EC 2.1.3.3
   Carbamoyl phosphate + Ornithine ⇌ L-Citrulline + H+ + Phosphate  (cytosol)
   Genes: WP_019854204.1

3. Argininosuccinate synthase (ARGSS), EC 6.3.4.5
   L-Aspartate + ATP + L-Citrulline → AMP + N(omega)-(L-Arginino)succinate + H+ + Diphosphate  (cytosol)
   Genes: WP_019854206.1

4. Argininosuccinate lyase (ARGSL), EC 4.3.2.1
   N(omega)-(L-Arginino)succinate ⇌ L-Arginine + Fumarate  (cytosol)
   Genes: WP_084792327.1

5. Ornithine Decarboxylase (ORNDC), EC 4.1.1.17
   H+ + Ornithine → CO2 + Putrescine  (cytosol)
   Genes: WP_019853424.1

6. Putrescine Transaminase (PTRCTA), EC 2.6.1.82
   2-Oxoglutarate + Putrescine → 4-Aminobutanal + L-Glutamate  (cytosol)

7. Aminobutyraldehyde dehydrogenase (ABUTD), EC 1.2.1.3
   4-Aminobutanal + H2O + NAD+ → 4-Aminobutanoate + 2 H+ + NADH  (cytosol)
   Genes: WP_019853006.1

8. 4-aminobutyrate transaminase (ABTA), EC 2.6.1.19
   4-Aminobutanoate + 2-Oxoglutarate → L-Glutamate + Succinic semialdehyde  (cytosol)
   Genes: WP_019852946.1 or WP_019854154.1 or WP_026449261.1

9. N-acetylglutamate synthase (ACGS), EC 2.3.1.1
   Acetyl-CoA + L-Glutamate → N-Acetyl-L-glutamate + CoA + H+  (cytosol)
   Genes: WP_026448991.1 or WP_033401529.1

10. Acetylglutamate kinase (ACGK), EC 2.7.2.8
   N-Acetyl-L-glutamate + ATP → N-Acetyl-L-glutamyl 5-phosphate + ADP  (cytosol)
   Genes: WP_019854202.1

11. N-acetyl-g-glutamyl-phosphate reductase (AGPR), EC 1.2.1.38
   N-Acetyl-L-glutamate 5-semialdehyde + NADP+ + Phosphate ⇌ N-Acetyl-L-glutamyl 5-phosphate + H+ + NADPH  (cytosol)
   Genes: WP_019854051.1 or WP_026448990.1

12. Acetylornithine transaminase (ACOTA), EC 2.6.1.11
   N2-Acetyl-L-ornithine + 2-Oxoglutarate ⇌ N-Acetyl-L-glutamate 5-semialdehyde + L-Glutamate  (cytosol)
   Genes: WP_019854203.1

13. N-acetylornithine deacetylase (NACODA)
   N-Acetyl-L-glutamate 5-semialdehyde + H2O → Acetate + L-Glutamate 5-semialdehyde  (cytosol)
   Genes: WP_019853836.1

14. L-glutamate 5-semialdehyde dehydratase (spontaneous) (G5SADs)
   L-Glutamate 5-semialdehyde → 1-Pyrroline-5-carboxylate + H+ + H2O  (cytosol)
   Genes: none (spontaneous)

15. 1-pyrroline-5-carboxylate dehydrogenase (P5CD), EC 1.5.1.12
   1-Pyrroline-5-carboxylate + 2 H2O + NAD+ → L-Glutamate + H+ + NADH  (cytosol)
   Genes: WP_019853605.1 or WP_019855257.1

16. Glutamate 5-kinase (GLU5K), EC 2.7.2.11
   ATP + L-Glutamate → ADP + L-Glutamate 5-phosphate  (cytosol)
   Genes: WP_019855064.1

17. Glutamate-5-semialdehyde dehydrogenase (G5SD), EC 1.2.1.41
   L-Glutamate 5-phosphate + H+ + NADPH → L-Glutamate 5-semialdehyde + NADP+ + Phosphate  (cytosol)
   Genes: WP_019855062.1

18. Glutamate 5 semialdehyde dehydrogenase (G5SD2), EC 1.2.1.41
   L-Glutamate 5-phosphate + H+ + NADH → L-Glutamate 5-semialdehyde + NAD+ + Phosphate  (cytosol)
   Genes: WP_019855062.1

19. Pyrroline-5-carboxylate reductase (P5CR), EC 1.5.1.2
   1-Pyrroline-5-carboxylate + 2 H+ + NADPH → NADP+ + L-Proline  (cytosol)
   Genes: WP_026448728.1

20. Proline dehydrogenase (PROD2), EC 1.5.99.8
   FAD + L-Proline → 1-Pyrroline-5-carboxylate + FADH2 + H+  (cytosol)
   Genes: WP_019853604.1 or WP_019855257.1

21. Pyrroline-5-carboxylate reductase(nadh) (P5CRx), EC 1.5.99.8
   1-Pyrroline-5-carboxylate + 2 H+ + NADH → NAD+ + L-Proline  (cytosol)
   Genes: WP_026448728.1

22. Succinate-semialdehyde dehydrogenase (NAD) (SSALx), EC 1.2.1.24
   H2O + NAD+ + Succinic semialdehyde → 2 H+ + NADH + Succinate  (cytosol)
   Genes: WP_019852890.1 or WP_019854432.1

23. Succinate-semialdehyde dehydrogenase (NADP) (SSALy), EC 1.2.1.79
   H2O + NADP+ + Succinic semialdehyde → 2 H+ + NADPH + Succinate  (cytosol)
   Genes: WP_019854432.1 or WP_019855205.1

24. Spermidine synthase (SPMS), EC 2.5.1.16
   S-Adenosylmethioninamine + Putrescine → 5-Methylthioadenosine + H+ + Spermidine  (cytosol)
   Genes: WP_019855786.1 or WP_026448860.1

25. Methylthioadenosine nucleosidase (MTAN), EC 3.2.2.9
   5-Methylthioadenosine + H2O → 5-Methylthio-D-ribose + Adenine  (cytosol)

26. Ornithine transaminase (ORNTA), EC 2.6.1.13
   2-Oxoglutarate + Ornithine → L-Glutamate + L-Glutamate 5-semialdehyde  (cytosol)
   Genes: WP_033401726.1

27. Adenosylmethionine decarboxylase (ADMDC), EC 4.1.1.50
   S-Adenosyl-L-methionine + H+ → S-Adenosylmethioninamine + CO2  (cytosol)
   Genes: WP_019853425.1

28. Agmatinase (AGMT), EC 3.5.3.11
   Agmatine + H2O → Putrescine + Urea  (cytosol)
   Genes: WP_019853095.1

29. Aminopeptidase (pro-gly) (AMPTASEPG)
   H2O + L-Prolinylglycine → Glycine + L-Proline  (cytosol)
   Genes: WP_019853448.1 or WP_019853449.1

30. Carbamoyl-phosphate synthase (glutamine-hydrolysing) (CBPS), EC 6.3.5.5
   2 ATP + L-Glutamine + H2O + Bicarbonate → 2 ADP + Carbamoyl phosphate + L-Glutamate + 2 H+ + Phosphate  (cytosol)
   Genes: WP_019853679.1 or WP_019853680.1

Genes: WP_019852946.1, WP_019854154.1, WP_026449261.1, WP_019853006.1, WP_019854202.1, WP_026448991.1, WP_033401529.1, WP_019853836.1, WP_019854050.1, WP_019854203.1, WP_019853425.1, WP_019853095.1, WP_019854051.1, WP_026448990.1, WP_019853448.1, WP_019853449.1, WP_084792327.1, WP_019854206.1, WP_019853679.1, WP_019853680.1, WP_019855062.1, WP_019855064.1, WP_019854204.1, WP_019853424.1, WP_033401726.1, WP_019853605.1, WP_019855257.1, WP_026448728.1, WP_019853604.1, WP_019855786.1, WP_026448860.1, WP_019852890.1, WP_019854432.1, WP_019855205.1